Nucleotide Salvage Pathway in Clostridium acidisoli DSM 12555
Subsystem of EMBL GEMs Clostridium acidisoli DSM 12555, a genome-scale metabolic model of Clostridium acidisoli DSM 12555. It holds 85 reactions and 55 genes.
The model file names no subsystems; reactions are grouped by the subsystem or pathway that their identifiers have in BiGG, VMH, KEGG or MetaCyc, so a group may be only a fragment of its pathway.

- AMP + ATP ⇌ 2 ADP in the cytosol. Adenylate kinase (EC 2.7.4.3), encoded by WP_084117607.1.
- AMP + GTP ⇌ ADP + GDP in the cytosol. Adentylate kinase (GTP) (EC 2.7.4.4), encoded by WP_084117045.1.
- ATP + H+ + H2O → ITP + Ammonium in the cytosol. ATP amine hydrolysis (spontaneous) (EC 3.5.4.18), spontaneous (no gene).
- H2O + ITP → H+ + IDP + Phosphate in the cytosol. Nucleoside-triphosphatase (ITP) (EC 3.6.1.5), encoded by WP_084114860.1 or WP_084116200.1.
- H2O + ITP → H+ + IMP + Diphosphate in the cytosol. Nucleoside triphosphate pyrophosphorylase (itp) (EC 3.6.1.8), encoded by WP_084117361.1 or WP_084117473.1.
- H2O + IMP → Inosine + Phosphate in the cytosol. 5'-nucleotidase (IMP) (EC 3.1.3.5), encoded by WP_084116390.1.
- Inosine + Phosphate ⇌ Hypoxanthine + Alpha-D-Ribose 1-phosphate in the cytosol. Purine-nucleoside phosphorylase (Inosine) (EC 2.4.2.15), encoded by WP_084113508.1 or WP_084113509.1.
- Hypoxanthine + 5-Phospho-alpha-D-ribose 1-diphosphate → IMP + Diphosphate in the cytosol. Hypoxanthine phosphoribosyltransferase (Hypoxanthine) (EC 2.4.2.8), encoded by WP_084114658.1 or WP_084117719.1.
- Deoxyinosine + Phosphate ⇌ 2-Deoxy-D-ribose 1-phosphate + Hypoxanthine in the cytosol. Purine-nucleoside phosphorylase (Deoxyinosine) (EC 2.4.2.4), encoded by WP_084113508.1 or WP_084113509.1.
- Deoxyuridine + Phosphate ⇌ 2-Deoxy-D-ribose 1-phosphate + Uracil in the cytosol. Deoxyuridine phosphorylase (EC 2.4.2.4), encoded by WP_084113507.1 or WP_084113509.1.
- Deoxyadenosine + Phosphate ⇌ 2-Deoxy-D-ribose 1-phosphate + Adenine in the cytosol. Purine-nucleoside phosphorylase (Deoxyadenosine) (EC 2.4.2.1), encoded by WP_084113508.1 or WP_084113509.1.
- Deoxyguanosine + Phosphate ⇌ 2-Deoxy-D-ribose 1-phosphate + Guanine in the cytosol. Purine-nucleoside phosphorylase (Deoxyguanosine) (EC 2.4.2.4), encoded by WP_084113508.1 or WP_084113509.1.
- Phosphate + Thymidine ⇌ 2-Deoxy-D-ribose 1-phosphate + Thymine in the cytosol. Thymidine phosphorylase (EC 2.4.2.4), encoded by WP_084113507.1.
- Guanine + 5-Phospho-alpha-D-ribose 1-diphosphate → GMP + Diphosphate in the cytosol. Guanine phosphoribosyltransferase (EC 2.4.2.8), encoded by WP_084114658.1 or WP_084117484.1 or WP_084117719.1.
- ATP + GMP ⇌ ADP + GDP in the cytosol. Guanylate kinase (GMP:ATP) (EC 2.7.4.8), encoded by WP_084114229.1 or WP_084114851.1 or WP_084117045.1.
- GMP + H2O → Guanosine + Phosphate in the cytosol. 5'-nucleotidase (GMP) (EC 3.1.3.5), encoded by WP_084114432.1 or WP_084116390.1.
- Guanosine + Phosphate ⇌ Guanine + Alpha-D-Ribose 1-phosphate in the cytosol. Purine-nucleoside phosphorylase (Guanosine) (EC 2.4.2.15), encoded by WP_084113508.1 or WP_084113509.1.
- Adenosine + Phosphate ⇌ Adenine + Alpha-D-Ribose 1-phosphate in the cytosol. Purine-nucleoside phosphorylase (Adenosine) (EC 2.4.2.1), encoded by WP_084113508.1 or WP_084113509.1.
- Adenine + H+ + H2O → Hypoxanthine + Ammonium in the cytosol. Adenine deaminase (EC 3.5.4.2), encoded by WP_084115202.1.
- Adenine + 5-Phospho-alpha-D-ribose 1-diphosphate → AMP + Diphosphate in the cytosol. Adenine phosphoribosyltransferase (EC 2.4.2.8), encoded by WP_084114715.1 or WP_084117484.1.
- Phosphate + Xanthosine ⇌ Alpha-D-Ribose 1-phosphate + Xanthine in the cytosol. Purine-nucleoside phosphorylase (Xanthosine) (EC 2.4.2.1), encoded by WP_084113508.1 or WP_084113509.1.
- Phosphate + Uridine ⇌ Alpha-D-Ribose 1-phosphate + Uracil in the cytosol. Pyrimidine-nucleoside phosphorylase (uracil) (EC 2.4.2.3), encoded by WP_084113507.1 or WP_084113932.1.
- 5-Phospho-alpha-D-ribose 1-diphosphate + Uracil → Diphosphate + UMP in the cytosol. Uracil phosphoribosyltransferase (EC 2.4.2.9), encoded by WP_084113585.1 or WP_084117420.1.
- H2O + UMP → Phosphate + Uridine in the cytosol. 5'-nucleotidase (UMP) (EC 3.1.3.5), encoded by WP_084114432.1 or WP_084116390.1 or WP_084116614.1.
- ATP + Uridine → ADP + H+ + UMP in the cytosol. Uridine kinase  ATPUridine (EC 2.7.1.48), encoded by WP_084114820.1 or WP_084115628.1.
- ATP + UMP ⇌ ADP + UDP in the cytosol. UMP kinase (EC 2.7.4.4), encoded by WP_084114894.1.
- GTP + Uridine → GDP + H+ + UMP in the cytosol. Uridine kinase (GTP:Uridine) (EC 2.7.1.48), encoded by WP_084114820.1 or WP_084115628.1.
- H2O + Nicotinamide adenine dinucleotide + Xanthine → H+ + Nicotinamide adenine dinucleotide - reduced + Urate in the cytosol. Xanthine dehydrogenase (EC 1.17.1.4), no gene assigned.
- 5-Phospho-alpha-D-ribose 1-diphosphate + Xanthine → Diphosphate + Xanthosine 5'-phosphate in the cytosol. Xanthine phosphoribosyltransferase (EC 2.4.2.8), encoded by WP_084115151.1.
- H2O + Xanthosine 5'-phosphate → Phosphate + Xanthosine in the cytosol. 5'-nucleotidase (XMP) (EC 3.1.3.5), encoded by WP_084114432.1 or WP_084116390.1.
- Cytosine + H+ + H2O → Ammonium + Uracil in the cytosol. Cytosine deaminase (EC 3.5.4.1), encoded by WP_084117075.1.
- ATP + CMP ⇌ ADP + CDP in the cytosol. Cytidylate kinase (CMP) (EC 2.7.4.25), encoded by WP_084113416.1.
- CDP + Reduced thioredoxin → DCDP + H2O + Oxidized thioredoxin in the cytosol. Ribonucleoside-diphosphate reductase (CDP) (EC 1.17.4.1), encoded by WP_084116470.1 or (WP_084117242.1 and WP_084117245.1).
- ATP + DCMP ⇌ ADP + DCDP in the cytosol. Cytidylate kinase (dCMP) (EC 2.7.4.25), encoded by WP_084113416.1.
- 2 GTP → 2 Diphosphate + Cyclic diguanosine monophosphate in the cytosol. Diguanylate cyclase, encoded by WP_084113348.1 or WP_084113369.1 or WP_084113370.1 or WP_084115114.1 or WP_084115160.1 or WP_084116260.1 or WP_084116501.1 or WP_084116811.1 or WP_084116877.1 or WP_084117057.1 or WP_084117571.1.
- GTP + H+ + H2O → Ammonium + XTP in the cytosol. GTP amine hydrolysis (spontaneous), spontaneous (no gene).
- H2O + XTP → H+ + Diphosphate + Xanthosine 5'-phosphate in the cytosol. Nucleoside triphosphate pyrophosphorylase (xtp) (EC 3.6.1.66), encoded by WP_084117361.1.
- H2O + 5-Phosphoguanylyl(3->5)guanosine → 2 GMP + H+ in the cytosol. Linear diguanylate phosphodiesterase, no gene assigned.
- ATP + UDP ⇌ ADP + UTP in the cytosol. Nucleoside-diphosphate kinase (ATP:UDP) (EC 2.7.4.6), no gene assigned.
- H2O + UTP → H+ + Diphosphate + UMP in the cytosol. Nucleoside triphosphate pyrophosphorylase (utp) (EC 3.6.1.8), encoded by WP_084117473.1.
- Reduced thioredoxin + UTP → DUTP + H2O + Oxidized thioredoxin in the cytosol. Ribonucleoside triphosphate reductase  UTP (EC 1.17.4.2), encoded by WP_084116659.1.
- DUTP + H2O → DUMP + H+ + Diphosphate in the cytosol. DUTP diphosphatase (EC 3.6.1.23), encoded by WP_084114686.1.
- DUMP + H2O → Deoxyuridine + Phosphate in the cytosol. 5'-nucleotidase (dUMP) (EC 3.1.3.89), encoded by WP_084114432.1 or WP_084116390.1 or WP_084116614.1.
- ATP + Deoxyuridine → ADP + DUMP + H+ in the cytosol. Deoxyuridine kinase (ATP:Deoxyuridine) (EC 2.7.1.21), encoded by WP_084117430.1.
- DUMP + 5,10-Methylenetetrahydrofolate → 7,8-Dihydrofolate + DTMP in the cytosol. Thymidylate synthase (EC 2.1.1.45), encoded by WP_084115517.1 or WP_084117707.1.
- ATP + DTMP ⇌ ADP + DTDP in the cytosol. DTMP kinase (EC 2.7.4.9), no gene assigned.
- ATP + DTDP ⇌ ADP + DTTP in the cytosol. Nucleoside-diphosphate kinase (ATP:dTDP) (EC 2.7.4.6), no gene assigned.
- DTTP + H2O → DTMP + H+ + Diphosphate in the cytosol. Nucleoside triphosphate pyrophosphorylase (dttp) (EC 3.6.1.19), encoded by WP_084117473.1.
- DTMP + H2O → Phosphate + Thymidine in the cytosol. 5'-nucleotidase (dTMP) (EC 3.1.3.89), encoded by WP_084114432.1 or WP_084116390.1 or WP_084116614.1.
- ATP + Thymidine → ADP + DTMP + H+ in the cytosol. Thymidine kinase (ATP:thymidine) (EC 2.7.1.21), encoded by WP_084117430.1.
- ATP + DUMP ⇌ ADP + DUDP in the cytosol. Uridylate kinase (dUMP) (EC 2.7.4.9), encoded by WP_084114894.1.
- ATP + H+ + Nicotinate D-ribonucleotide ⇌ Deamino-NAD+ + Diphosphate in the cytosol. Nicotinate-nucleotide adenylyltransferase (EC 2.7.7.18), encoded by WP_084113903.1.
- CMP + H2O → Cytidine + Phosphate in the cytosol. 5'-nucleotidase (CMP) (EC 3.1.3.91), encoded by WP_084114432.1 or WP_084116390.1.
- Cytidine + H+ + H2O → Ammonium + Uridine in the cytosol. Cytidine deaminase (EC 3.5.4.5), encoded by WP_084113872.1.
- ATP + Cytidine → ADP + CMP + H+ in the cytosol. ATP:cytidine 5'-phosphotransferase (EC 2.7.1.48), encoded by WP_084114820.1.
- Cytidine + GTP → CMP + GDP + H+ in the cytosol. Cytidine kinase (GTP) (EC 2.7.1.48), encoded by WP_084114820.1 or WP_084115628.1.
- AMP + H2O → Adenosine + Phosphate in the cytosol. 5'-nucleotidase (AMP) (EC 3.1.3.5), encoded by WP_084114432.1 or WP_084116390.1.
- Adenosine + H+ + H2O → Inosine + Ammonium in the cytosol. Adenosine deaminase (EC 3.5.4.4), encoded by WP_084114756.1.
- GTP + H2O → GDP + H+ + Phosphate in the cytosol. Nucleoside-triphosphatase (GTP) (EC 3.6.5.6), encoded by WP_084114860.1 or WP_084116200.1.
- CTP + H2O → CDP + H+ + Phosphate in the cytosol. Nucleoside-triphosphatase (CTP) (EC 3.6.1.5), encoded by WP_084114860.1 or WP_084116200.1.
- GTP + H2O → GMP + H+ + Diphosphate in the cytosol. Nucleoside triphosphate pyrophosphorylase (gtp) (EC 3.6.1.8), encoded by WP_084117473.1.
- CTP + H2O → CMP + H+ + Diphosphate in the cytosol. Nucleoside triphosphate pyrophosphorylase (ctp) (EC 3.6.1.8), encoded by WP_084113311.1 or WP_084117473.1.
- ATP + H2O → AMP + H+ + Diphosphate in the cytosol. Nucleoside triphosphate pyrophosphorylase (atp) (EC 3.6.1.8), encoded by WP_084117473.1.
- ADP + Reduced thioredoxin → DADP + H2O + Oxidized thioredoxin in the cytosol. Ribonucleoside-diphosphate reductase (ADP) (EC 1.17.4.1), encoded by WP_084116470.1 or (WP_084117242.1 and WP_084117245.1).
- ATP + DAMP ⇌ ADP + DADP in the cytosol. Deoxyadenylate kinase (EC 2.7.4.3), encoded by WP_084117607.1 or WP_084117819.1.
- GDP + Reduced thioredoxin → DGDP + H2O + Oxidized thioredoxin in the cytosol. Ribonucleoside-diphosphate reductase (GDP) (EC 1.17.4.1), encoded by WP_084116470.1 or (WP_084117242.1 and WP_084117245.1).
- ATP + DGMP ⇌ ADP + DGDP in the cytosol. Deoxyguanylate kinase (dGMP:ATP) (EC 2.7.4.8), encoded by WP_084114229.1 or WP_084114851.1.
- ATP + DGDP ⇌ ADP + DGTP in the cytosol. Nucleoside-diphosphate kinase (ATP:dGDP) (EC 2.7.4.6), no gene assigned.
- DGTP + H2O → DGMP + H+ + Diphosphate in the cytosol. Nucleoside triphosphate pyrophosphorylase (dgtp) (EC 3.6.1.19), encoded by WP_084117473.1.
- DGMP + H2O → Deoxyguanosine + Phosphate in the cytosol. 5'-nucleotidase (dGMP) (EC 3.1.3.89), encoded by WP_084114432.1 or WP_084116390.1.
- DGTP + H2O → Deoxyguanosine + Inorganic triphosphate in the cytosol. Nucleoside triphosphate tripolyhydrolase (EC 3.1.5.1), encoded by WP_084114422.1.
- Reduced thioredoxin + UDP → DUDP + H2O + Oxidized thioredoxin in the cytosol. Ribonucleoside-diphosphate reductase (UDP) (EC 1.17.4.1), encoded by WP_084116470.1 or (WP_084117242.1 and WP_084117245.1).
- ATP + Reduced thioredoxin → DATP + H2O + Oxidized thioredoxin in the cytosol. Ribonucleoside triphosphate reductase  ATP (EC 1.17.4.2), encoded by WP_084116659.1.
- DATP + H+ + H2O → DITP + Ammonium in the cytosol. DATP amine hydrolysis (spontaneous), spontaneous (no gene).
- DITP + H2O → DIMP + H+ + Diphosphate in the cytosol. Nucleoside triphosphate pyrophosphorylase (ditp) (EC 3.6.1.66), encoded by WP_084117361.1 or WP_084117473.1.
- DIMP + H2O → Deoxyinosine + Phosphate in the cytosol. 5'-nucleotidase (dIMP), no gene assigned.
- DATP + H2O → DAMP + H+ + Diphosphate in the cytosol. Nucleoside triphosphate pyrophosphorylase (datp) (EC 3.6.1.19), encoded by WP_084116466.1 or WP_084117473.1.
- DAMP + H2O → Deoxyadenosine + Phosphate in the cytosol. 5'-nucleotidase (dAMP) (EC 3.1.3.89), encoded by WP_084114432.1 or WP_084116390.1.
- Deoxyadenosine + H+ + H2O → Deoxyinosine + Ammonium in the cytosol. Deoxyadenosine deaminase (EC 3.5.4.4), encoded by WP_084114756.1.
- GTP + Reduced thioredoxin → DGTP + H2O + Oxidized thioredoxin in the cytosol. Ribonucleoside triphosphate reductase  GTP (EC 1.17.4.2), encoded by WP_084116659.1.
- CTP + Reduced thioredoxin → DCTP + H2O + Oxidized thioredoxin in the cytosol. Ribonucleoside triphosphate reductase  CTP (EC 1.17.4.2), encoded by WP_084116659.1.
- DCTP + H+ + H2O → DUTP + Ammonium in the cytosol. DCTP deaminase (EC 3.5.4.13), encoded by WP_084114768.1.
- DCTP + H2O → DCMP + H+ + Diphosphate in the cytosol. Nucleoside triphosphate pyrophosphorylase (dctp) (EC 3.6.1.65), encoded by WP_084113311.1 or WP_084117473.1.
- DCMP + H2O → Deoxycytidine + Phosphate in the cytosol. 5'-nucleotidase (dCMP) (EC 3.1.3.89), encoded by WP_084114432.1 or WP_084116390.1.
- Deoxycytidine + H+ + H2O → Deoxyuridine + Ammonium in the cytosol. Deoxycytidine deaminase (EC 3.5.4.5), encoded by WP_084113872.1.